A KEGG organism pathway
Organism: Flavobacterium galactosidilyticum (Prokaryotes > Bacteria > Bacteroidota > Flavobacterium)
Projected from a reference pathway through KEGG orthologs, so not all of it need apply to this organism.

Reaction sequence 1
(1) D-Fructose 6-phosphate <=> D-Mannose 6-phosphate. D-Mannose 6-phosphate <=> D-Fructose 6-phosphate (R00772, EC 5.3.1.8). Catalysed by mannose-6-phosphate isomerase: LNP27_07245.
(2) D-Mannose 6-phosphate <=> D-Mannose 1-phosphate (R01818, EC 5.4.2.8). Catalysed by phosphomannomutase: glmM (LNP27_09025).
(3) D-Mannose 1-phosphate <=> GDP-mannose. GTP + D-Mannose 1-phosphate <=> Diphosphate + GDP-mannose (R00885, EC 2.7.7.13). Catalysed by mannose-1-phosphate guanylyltransferase: LNP27_01285.

Reaction sequence 2
(1) alpha-D-Galactose => alpha-D-Galactose 1-phosphate. ATP + alpha-D-Galactose <=> ADP + alpha-D-Galactose 1-phosphate (R01092, EC 2.7.1.6). Catalysed by galactokinase: galK (LNP27_03175), LNP27_14655.
(2) alpha-D-Galactose 1-phosphate <=> UDP-alpha-D-galactose. UDP-glucose + alpha-D-Galactose 1-phosphate <=> D-Glucose 1-phosphate + UDP-alpha-D-galactose (R00955, EC 2.7.7.12). Catalysed by UDPglucose--hexose-1-phosphate uridylyltransferase: LNP27_03170.

Reaction sequence 3 (genes listed for only part of it)
(1) D-Fructose 6-phosphate => D-Glucosamine 6-phosphate. L-Glutamine + D-Fructose 6-phosphate <=> L-Glutamate + D-Glucosamine 6-phosphate (R00768, EC 2.6.1.16). Catalysed by glutamine---fructose-6-phosphate transaminase (isomerizing): glmS (LNP27_03305).
(2) D-Glucosamine 6-phosphate <=> alpha-D-Glucosamine 1-phosphate. Reaction R02060. No gene is listed for this step.
(3) alpha-D-Glucosamine 1-phosphate => N-Acetyl-alpha-D-glucosamine 1-phosphate. Reaction R05332. No gene is listed for this step.
(4) N-Acetyl-alpha-D-glucosamine 1-phosphate => UDP-N-acetyl-alpha-D-glucosamine. Reaction R00416. No gene is listed for this step.
(5) UDP-N-acetyl-alpha-D-glucosamine => UDP-N-acetyl-3-(1-carboxyvinyl)-D-glucosamine. Phosphoenolpyruvate + UDP-N-acetyl-alpha-D-glucosamine <=> UDP-N-acetyl-3-(1-carboxyvinyl)-D-glucosamine + Orthophosphate (R00660, EC 2.5.1.7). Catalysed by UDP-N-acetylglucosamine 1-carboxyvinyltransferase: murA (LNP27_14495).
(6) UDP-N-acetyl-3-(1-carboxyvinyl)-D-glucosamine => UDP-N-acetylmuramate. UDP-N-acetylmuramate + NAD+ <=> UDP-N-acetyl-3-(1-carboxyvinyl)-D-glucosamine + NADH + H+ (R03191, EC 1.3.1.98). Catalysed by UDP-N-acetylmuramate dehydrogenase: murB (LNP27_14820). Alternatively: UDP-N-acetylmuramate + NADP+ <=> UDP-N-acetyl-3-(1-carboxyvinyl)-D-glucosamine + NADPH + H+ (R03192, EC 1.3.1.98). Catalysed by UDP-N-acetylmuramate dehydrogenase: murB.

Further reactions
* 1,6-Anhydro-N-acetyl-beta-muramate => N-Acetylmuramic acid 6-phosphate. ATP + 1,6-Anhydro-N-acetyl-beta-muramate + H2O <=> ADP + N-Acetylmuramic acid 6-phosphate (R12755, EC 2.7.1.170). Catalysed by anhydro-N-acetylmuramic acid kinase: LNP27_09680.
* alpha-D-Glucose 6-phosphate <=> D-Glucose 1-phosphate. D-Glucose 1-phosphate <=> alpha-D-Glucose 6-phosphate (R00959, EC 5.4.2.2). Catalysed by phosphoglucomutase: LNP27_14420.
* UDP-glucose => UDP-glucuronate. UDP-glucose + H2O + 2 NAD+ <=> UDP-glucuronate + 2 NADH + 2 H+ (R00286, EC 1.1.1.22). Catalysed by UDPglucose 6-dehydrogenase: LNP27_01295.
* UDP-glucose <=> UDP-alpha-D-galactose (R00291, EC 5.1.3.2). Catalysed by UDP-glucose 4-epimerase: galE (LNP27_06275).
* D-Glucosamine 6-phosphate => D-Fructose 6-phosphate. D-Glucosamine 6-phosphate + H2O <=> D-Fructose 6-phosphate + Ammonia (R00765, EC 3.5.99.6). Catalysed by glucosamine-6-phosphate deaminase: nagB (LNP27_14670).
* UDP-N-acetyl-alpha-D-glucosamine <=> UDP-N-acetyl-D-galactosamine (R00418, EC 5.1.3.7). Catalysed by UDP-N-acetylglucosamine/UDP-N-acetyl-alpha-D-glucosaminouronate 4-epimerase: LNP27_01265.
* UDP-N-acetyl-alpha-D-glucosamine <=> UDP-N-acetyl-D-mannosamine (R00420, EC 5.1.3.14). Catalysed by UDP-N-acetylglucosamine 2-epimerase (non-hydrolysing): wecB (LNP27_03790).
* N-Acetyl-D-glucosamine <=> N-Acetyl-D-mannosamine (R01207, EC 5.1.3.8). Catalysed by N-acylglucosamine 2-epimerase: LNP27_11250.
* N-Acetyl-D-glucosamine 6-phosphate => D-Glucosamine 6-phosphate. N-Acetyl-D-glucosamine 6-phosphate + H2O <=> D-Glucosamine 6-phosphate + Acetate (R02059, EC 3.5.1.25). Catalysed by N-acetylglucosamine-6-phosphate deacetylase: nagA (LNP27_11270).
* Chitobiose => N-Acetyl-D-glucosamine. Chitobiose + H2O <=> 2 N-Acetyl-D-glucosamine (R00022, EC 3.2.1.52). Catalysed by beta-N-acetylhexosaminidase: LNP27_09660; hexosaminidase: LNP27_04940, LNP27_08620, LNP27_09745, LNP27_10665, LNP27_13930, LNP27_13970, LNP27_14960.
* N-Acetylmuramic acid 6-phosphate <=> N-Acetyl-D-glucosamine 6-phosphate. (R)-Lactate + N-Acetyl-D-glucosamine 6-phosphate <=> N-Acetylmuramic acid 6-phosphate + H2O (R08555, EC 4.2.1.126). Catalysed by N-acetylmuramic acid 6-phosphate etherase: murQ (LNP27_09695), murQ (LNP27_13340).
* alpha-D-Glucose 6-phosphate <=> beta-D-Fructose 6-phosphate (R02740, EC 5.3.1.9). Catalysed by glucose-6-phosphate isomerase: pgi (LNP27_04695).
* alpha-D-Glucose 6-phosphate <=> D-Fructose 6-phosphate (R13199, EC 5.3.1.9). Catalysed by glucose-6-phosphate isomerase: pgi.
* D-Glucose 1-phosphate <=> ADP-glucose. ATP + D-Glucose 1-phosphate <=> Diphosphate + ADP-glucose (R00948, EC 2.7.7.27). Catalysed by glucose-1-phosphate adenylyltransferase: LNP27_12180.
* D-Glucose 1-phosphate => dTDP-glucose. dTTP + D-Glucose 1-phosphate <=> Diphosphate + dTDP-glucose (R02328, EC 2.7.7.24). Catalysed by glucose-1-phosphate thymidylyltransferase: rfbA (LNP27_00735), LNP27_03665, LNP27_14660.
* D-Fructose => D-Fructose 6-phosphate. ATP + D-Fructose <=> ADP + D-Fructose 6-phosphate (R00760, EC 2.7.1.4). Catalysed by fructokinase: LNP27_14585.

This pathway is Amino sugar and nucleotide sugar metabolism - Flavobacterium galactosidilyticum.
KEGG pathway fgc00520
Class: Metabolism > Glycan biosynthesis and metabolism

Modules complete in this genome
* UDP-Gal biosynthesis, Gal => UDP-Gal (M00554)
* GDP-Man biosynthesis, Fru-6P => GDP-Man (M01000)
